# D-Amino acid metabolism - Antrostomus carolinensis (chuck-will's-widow)
KEGG pathway acar00470
Organism: Antrostomus carolinensis (chuck-will's-widow) (Eukaryotes > Animals > Birds > other Neoaves)
Genes are placed on KEGG's reference pathway by orthology. The organism may not use every step.
Only part of this genome's gene assignments is listed here.
Class: Metabolism > Metabolism of other amino acids

## Reactions
- cis-4-Hydroxy-D-proline => 1-Pyrroline-4-hydroxy-2-carboxylate. cis-4-Hydroxy-D-proline + Oxygen <=> 1-Pyrroline-4-hydroxy-2-carboxylate + Hydrogen peroxide (R04221, EC 1.4.3.3). Catalysed by D-amino-acid oxidase: DAO (104520376).
- D-Ornithine => 5-Amino-2-oxopentanoic acid. D-Ornithine + H2O + Oxygen <=> 5-Amino-2-oxopentanoic acid + Ammonia + Hydrogen peroxide (R02457, EC 1.4.3.3). Catalysed by D-amino-acid oxidase: DAO.
- D-Arginine => 5-Guanidino-2-oxopentanoate. D-Arginine + H2O + Oxygen <=> 5-Guanidino-2-oxopentanoate + Ammonia + Hydrogen peroxide (R02923, EC 1.4.3.3). Catalysed by D-amino-acid oxidase: DAO.
- D-Aspartate => Oxaloacetate. D-Aspartate + H2O + Oxygen <=> Oxaloacetate + Ammonia + Hydrogen peroxide (R00359, EC 1.4.3.1). Catalysed by D-aspartate oxidase: 104517706.
- D-Glutamine => D-Glutamate. D-Glutamine + H2O <=> D-Glutamate + Ammonia (R01579, EC 3.5.1.2). Catalysed by glutaminase: GLS (104525997).
- D-Glutamate => 5-Oxo-D-proline. D-Glutamate <=> 5-Oxo-D-proline + H2O (R01583, EC 4.2.1.48). Catalysed by D-glutamate cyclase: DGLUCY (104526349).
- L-Serine <=> D-Serine (R00589, EC 5.1.1.18). Catalysed by serine racemase: SRR (104522368).
- D-Proline => 1-Pyrroline-2-carboxylate. D-Proline + Oxygen <=> 1-Pyrroline-2-carboxylate + Hydrogen peroxide (R02894, EC 1.4.3.3). Catalysed by D-amino-acid oxidase: DAO.
